A KEGG organism pathway
Organism: Flavobacterium plurextorum (Prokaryotes > Bacteria > Bacteroidota > Flavobacterium)
Derived from the reference map by orthology, which does not show that the pathway is active here.

[Genes]
* eno (NLG42_01685): phosphopyruvate hydratase [K01689; EC 4.2.1.11]
* NLG42_06930: polyribonucleotide nucleotidyltransferase [K00962; EC 2.7.7.8]
* NLG42_21020: DEAD/DEAH box helicase [K11927; EC 5.6.2.7]
* NLG42_12750: DEAD/DEAH box helicase [K11927; EC 5.6.2.7]
* rnr (NLG42_04705): ribonuclease R [K12573; EC 3.1.13.1]
* NLG42_12545: DEAD/DEAH box helicase [K05592; EC 5.6.2.7]
* NLG42_13525: DEAD/DEAH box helicase [K05592; EC 5.6.2.7]
* NLG42_00725: RecQ family ATP-dependent DNA helicase [K03654; EC 5.6.2.4]
* recQ (NLG42_01375): DNA helicase RecQ [K03654; EC 5.6.2.4]
* recQ (NLG42_16695): DNA helicase RecQ [K03654; EC 5.6.2.4]
* rho (NLG42_22460): transcription termination factor Rho [K03628]
* rny (NLG42_00655): ribonuclease Y [K18682; EC 3.1.-.-]
* pfkA (NLG42_21110): 6-phosphofructokinase [K00850; EC 2.7.1.11]
* dnaK (NLG42_13615): molecular chaperone DnaK [K04043]
* groL (NLG42_08870): chaperonin GroEL [K04077; EC 5.6.1.7]
* ppk1 (NLG42_20810): polyphosphate kinase 1 [K00937; EC 2.7.4.1]
* ppk1 (NLG42_14015): polyphosphate kinase 1 [K00937; EC 2.7.4.1]

The pathway described above: RNA degradation - Flavobacterium plurextorum
KEGG pathway fplu03018
Class: Genetic Information Processing > Folding, sorting and degradation
